Organism: Confluentibacter flavum. Proteins placed by automatic annotation (unreviewed entries).

Sub-pathway: (R)-pantoate from 3-methyl-2-oxobutanoate
Step 1 of 2: 3-methyl-2-oxobutanoate hydroxymethyltransferase (EC 2.1.2.11). Genes: panB (CSW08_07535, A0A2N3HKR7)
  (6R)-5,10-methylene-5,6,7,8-tetrahydrofolate + 3-methyl-2-oxobutanoate + H2O = 2-dehydropantoate + (6S)-5,6,7,8-tetrahydrofolate [RHEA:11824]

Sub-pathway: beta-alanine from L-aspartate
Step 1 of 1: aspartate 1-decarboxylase (EC 4.1.1.11). Genes: panD (CSW08_05335, A0A2N3HLS5)
  L-aspartate + H(+) = beta-alanine + CO2 [RHEA:19497]

Sub-pathway: (R)-pantothenate from (R)-pantoate and beta-alanine
Step 1 of 1: pantoate--beta-alanine ligase (AMP-forming) (EC 6.3.2.1). Genes: panC (CSW08_05340, A0A2N3HLL5)
  (R)-pantoate + beta-alanine + ATP = (R)-pantothenate + AMP + diphosphate + H(+) [RHEA:10912]

Pathway: (R)-pantothenate biosynthesis (cofactor biosynthesis) in Confluentibacter flavum.
